Phytohormone action > auxin > conjugation and degradation > indole-3-acetic acid dioxygenase
Magnolia biondii, MapMan bin assignment (PLAZA 5.0)

Identifier: 11.2.3.4
Parent bin: Phytohormone action > auxin > conjugation and degradation

Genes assigned to this bin (4):
MBI04_g23907_MAGBIO MBI04_g23908_MAGBIO MBI04_g44705_MAGBIO MBI04_g44706_MAGBIO
